Pathway: Vitamin B6 metabolism - Simkania negevensis
KEGG pathway sng00750
Organism: Simkania negevensis (Prokaryotes > Bacteria > Chlamydiota > Simkania)
The steps and any description are KEGG's general ones. This genome's genes are matched to them by orthology.
Class: Metabolism > Metabolism of cofactors and vitamins

Reactions
* Pyridoxine phosphate => Pyridoxal phosphate. Pyridoxine phosphate + Oxygen <=> Hydrogen peroxide + Pyridoxal phosphate (R00278, EC 1.4.3.5). Catalysed by pyridoxamine 5'-phosphate oxidase: pdxH (SNE_A06350).
* Pyridoxine <=> Pyridoxal. Pyridoxine + Oxygen <=> Pyridoxal + Hydrogen peroxide (R01711, EC 1.4.3.5). Catalysed by pyridoxamine 5'-phosphate oxidase: pdxH.
* Pyridoxamine phosphate => Pyridoxal phosphate. Pyridoxamine phosphate + H2O + Oxygen <=> Pyridoxal phosphate + Ammonia + Hydrogen peroxide (R00277, EC 1.4.3.5). Catalysed by pyridoxamine 5'-phosphate oxidase: pdxH.
* Pyridoxamine <=> Pyridoxal. Pyridoxamine + H2O + Oxygen <=> Pyridoxal + Ammonia + Hydrogen peroxide (R01710, EC 1.4.3.5). Catalysed by pyridoxamine 5'-phosphate oxidase: pdxH.
